# DNA replication - Thermus scotoductus
KEGG pathway tsc03030
Organism: Thermus scotoductus (Prokaryotes > Bacteria > Deinococcota > Thermus)
The steps and any description are KEGG's general ones. This genome's genes are matched to them by orthology.
Class: Genetic Information Processing > Replication and repair

Genes
* TSC_c07340: DNA polymerase III, subunit epsilon [K02342; EC 2.7.7.7]
* TSC_c14340: putative DNA polymerase III, subunit epsilon [K02342; EC 2.7.7.7]
* dnaE (TSC_c00790): DNA polymerase III, subunit alpha [K02337; EC 2.7.7.7]
* TSC_c00690: DNA polymerase III holoenzyme, subunit tau [K02343; EC 2.7.7.7]
* TSC_c23520: DNA polymerase III delta prime subunit [K02343; EC 2.7.7.7]
* holA (TSC_c18220): DNA polymerase III, subunit delta [K02340; EC 2.7.7.7]
* dnaN (TSC_c00020): DNA polymerase III, subunit beta [K02338; EC 2.7.7.7]
* TSC_c15990: putative DNA polymerase III, subunit beta [K02338; EC 2.7.7.7]
* dnaB (TSC_c20460): replicative DNA helicase [K02314; EC 5.6.2.3]
* dnaG (TSC_c07080): DNA primase [K02316; EC 2.7.7.101]
* TSC_c02230: single-stranded DNA-binding protein [K03111]
* rnhA (TSC_c19390): ribonuclease HI [K03469; EC 3.1.26.4]
* rnhB (TSC_c01350): ribonuclease HII [K03470; EC 3.1.26.4]
* polA2 (TSC_c09390): DNA polymerase I, thermostable [K02335; EC 2.7.7.7]
* ligA (TSC_c17960): DNA ligase, NAD-dependent [K01972; EC 6.5.1.2]
